Complex: Predicted complex DISP1-IL17RC-KCNJ11
Organism: Homo sapiens
Complex Portal accession: CPX-25560

Components:
- KCNJ11 (ATP-sensitive inward rectifier potassium channel 11, UniProt Q14654)
- IL17RC (Interleukin-17 receptor C, UniProt Q8NAC3)
- DISP1 (Protein dispatched homolog 1, UniProt Q96F81)

hu.MAP: huMAP3_02569.1
Evidence: machine learning method evidence used in automatic assertion (ECO:0008004)